A KEGG organism pathway
Organism: Candidatus Azobacteroides pseudotrichonymphae (Prokaryotes > Bacteria > Bacteroidota > Azobacteroides)
Derived from the reference map by orthology, which does not show that the pathway is active here.

Reaction sequence 1 (genes listed for only part of it)
Step 1: alpha-D-Glucose => alpha-D-Glucose 6-phosphate. ATP + alpha-D-Glucose <=> ADP + alpha-D-Glucose 6-phosphate (R01786, EC 2.7.1.2). Catalysed by glucokinase: CFPG_325.
Step 2: alpha-D-Glucose 6-phosphate <=> D-Fructose 6-phosphate (R13199, EC 5.3.1.9). Catalysed by glucose-6-phosphate isomerase: CFPG_624.
Step 3: D-Fructose 6-phosphate => D-Fructose 1,6-bisphosphate. Reaction R00756 or R05805. No gene is listed for this step.
Step 4: D-Fructose 1,6-bisphosphate <=> Glycerone phosphate + D-Glyceraldehyde 3-phosphate (R01068, EC 4.1.2.13). Catalysed by fructose-bisphosphate aldolase, class II: CFPG_178.
Step 5: Glycerone phosphate <=> D-Glyceraldehyde 3-phosphate. D-Glyceraldehyde 3-phosphate <=> Glycerone phosphate (R01015, EC 5.3.1.1). Catalysed by triosephosphate isomerase (TIM): CFPG_654.
Step 6: D-Glyceraldehyde 3-phosphate <=> 3-Phospho-D-glyceroyl phosphate. D-Glyceraldehyde 3-phosphate + Orthophosphate + NAD+ <=> 3-Phospho-D-glyceroyl phosphate + NADH + H+ (R01061, EC 1.2.1.12). Catalysed by glyceraldehyde 3-phosphate dehydrogenase (phosphorylating): CFPG_344.
Step 7: 3-Phospho-D-glyceroyl phosphate <=> 3-Phospho-D-glycerate. ATP + 3-Phospho-D-glycerate <=> ADP + 3-Phospho-D-glyceroyl phosphate (R01512, EC 2.7.2.3). Catalysed by phosphoglycerate kinase: CFPG_220.
Step 8: 3-Phospho-D-glycerate <=> 2-Phospho-D-glycerate. 2-Phospho-D-glycerate <=> 3-Phospho-D-glycerate (R01518, EC 5.4.2.12). Catalysed by 2,3-bisphosphoglycerate-independent phosphoglycerate mutase: CFPG_581; 2,3-bisphosphoglycerate-independent phosphoglycerate mutase: CFPG_658.
Step 9: 2-Phospho-D-glycerate <=> Phosphoenolpyruvate. 2-Phospho-D-glycerate <=> Phosphoenolpyruvate + H2O (R00658, EC 4.2.1.11). Catalysed by enolase 1/2/3: CFPG_244.
Step 10: Phosphoenolpyruvate => Pyruvate. Reaction R00200. No gene is listed for this step.

Further reactions
Oxaloacetate => Phosphoenolpyruvate. ATP + Oxaloacetate <=> ADP + Phosphoenolpyruvate + CO2 (R00341, EC 4.1.1.49). Catalysed by phosphoenolpyruvate carboxykinase (ATP): CFPG_593.
Pyruvate <=> Acetyl-CoA. 2 Reduced ferredoxin + Acetyl-CoA + CO2 + 2 H+ <=> 2 Oxidized ferredoxin + Pyruvate + CoA (R01196, EC 1.2.7.1, 1.2.7.11). Catalysed by 2-oxoglutarate/2-oxoacid ferredoxin oxidoreductase subunit alpha: CFPG_198, CFPG_263; 2-oxoglutarate/2-oxoacid ferredoxin oxidoreductase subunit beta: CFPG_197, CFPG_264; pyruvate-ferredoxin/flavodoxin oxidoreductase: CFPG_448.
alpha-D-Glucose <=> beta-D-Glucose (R01602, EC 5.1.3.3). Catalysed by aldose 1-epimerase: CFPG_191.
beta-D-Glucose => beta-D-Glucose 6-phosphate. ATP + beta-D-Glucose <=> ADP + beta-D-Glucose 6-phosphate (R01600, EC 2.7.1.2). Catalysed by glucokinase: CFPG_325.
alpha-D-Glucose 6-phosphate <=> beta-D-Glucose 6-phosphate (R02739, EC 5.3.1.9). Catalysed by glucose-6-phosphate isomerase: CFPG_624.
alpha-D-Glucose 6-phosphate <=> beta-D-Fructose 6-phosphate (R02740, EC 5.3.1.9). Catalysed by glucose-6-phosphate isomerase: CFPG_624.
D-Fructose 6-phosphate <=> D-Fructose 1,6-bisphosphate. Diphosphate + D-Fructose 6-phosphate <=> Orthophosphate + D-Fructose 1,6-bisphosphate (R00764, EC 2.7.1.90). Catalysed by diphosphate-dependent phosphofructokinase: CFPG_563.
Pyruvate <=> Phosphoenolpyruvate. ATP + Pyruvate + Orthophosphate <=> AMP + Phosphoenolpyruvate + Diphosphate (R00206, EC 2.7.9.1). Catalysed by pyruvate, orthophosphate dikinase: CFPG_339.
D-Glucose 1-phosphate <=> alpha-D-Glucose 6-phosphate (R00959, EC 5.4.2.2). Catalysed by phosphoglucomutase: CFPG_637.

Compounds on the reference map, across all species
Pyruvate; Acetyl-CoA; D-Glucose; Acetate; Oxaloacetate; Thiamin diphosphate; Phosphoenolpyruvate; Acetaldehyde; D-Fructose 6-phosphate; D-Glucose 1-phosphate; Glycerone phosphate; D-Glyceraldehyde 3-phosphate; (S)-Lactate; 3-Phospho-D-glycerate; beta-D-Glucose; 3-Phospho-D-glyceroyl phosphate; alpha-D-Glucose; D-Fructose 1,6-bisphosphate; Ethanol; 2-Phospho-D-glycerate; alpha-D-Glucose 6-phosphate; 2,3-Bisphospho-D-glycerate; beta-D-Glucose 6-phosphate; Salicin; 2-(alpha-Hydroxyethyl)thiamine diphosphate; Arbutin; Arbutin 6-phosphate; Salicin 6-phosphate; Enzyme N6-(lipoyl)lysine; Enzyme N6-(dihydrolipoyl)lysine; [Dihydrolipoyllysine-residue acetyltransferase] S-acetyldihydrolipoyllysine

The pathway described above: Glycolysis / Gluconeogenesis - Candidatus Azobacteroides pseudotrichonymphae
KEGG pathway aps00010
Class: Metabolism > Carbohydrate metabolism

Glycolysis is the process of converting glucose into pyruvate and generating small amounts of ATP (energy) and NADH (reducing power). It is a central pathway that produces important precursor metabolites: six-carbon compounds of glucose-6P and fructose-6P and three-carbon compounds of glycerone-P, glyceraldehyde-3P, glycerate-3P, phosphoenolpyruvate, and pyruvate. Acetyl-CoA, another important precursor metabolite, is produced by oxidative decarboxylation of pyruvate. When the enzyme genes of this pathway are examined in completely sequenced genomes, the reaction steps of three-carbon compounds from glycerone-P to pyruvate form a conserved core module, which is found in almost all organisms and which sometimes contains operon structures in bacterial genomes. Gluconeogenesis is a synthesis pathway of glucose from noncarbohydrate precursors. It is essentially a reversal of glycolysis with minor variations of alternative paths.

Modules complete in this genome
Pyruvate oxidation, pyruvate => acetyl-CoA (M00307)

Related pathways
Citrate cycle (TCA cycle); Pentose phosphate pathway; Starch and sucrose metabolism; Pyruvate metabolism; Propanoate metabolism; Carbon fixation by Calvin cycle
